Organism: Carpinus fangiana
Source: MapMan bin assignment (PLAZA 5.0)

C2C2 transcription factor superfamily (60):
Cfa011486, Cfa017733, Cfa012673, Cfa001650, Cfa006935, Cfa000406, Cfa016434, Cfa006948, Cfa007305, Cfa018347, Cfa011375, Cfa000506, Cfa014200, Cfa004846, Cfa005101, Cfa017399, Cfa004312, Cfa016203, Cfa008968, Cfa011136, Cfa003777, Cfa001487, Cfa013008, Cfa021264, Cfa019515,
Cfa003091, Cfa013529, Cfa011949, Cfa013901, Cfa013374, Cfa015476, Cfa013454, Cfa020043, Cfa006860, Cfa022066, Cfa021323, Cfa005096, Cfa009176, Cfa002917, Cfa011306, Cfa005075, Cfa000505, Cfa012776, Cfa022681, Cfa003604, Cfa000607, Cfa018596, Cfa003392, Cfa018487, Cfa018933,
Cfa009414, Cfa017954, Cfa007571, Cfa003963, Cfa013810, Cfa003661, Cfa010210, Cfa011189, Cfa019135, Cfa014441

Transcription factor (3):
Cfa009968, Cfa013940, Cfa016670

Transcription factor (5):
Cfa002688, Cfa009700, Cfa010264, Cfa010435, Cfa013097

Transcription factor (38):
Cfa014976, Cfa004108, Cfa004132, Cfa015989, Cfa015331, Cfa010858, Cfa014246, Cfa003531, Cfa015327, Cfa002861, Cfa018206, Cfa009831, Cfa019406, Cfa015330, Cfa016973, Cfa004280, Cfa017138, Cfa004302, Cfa011171, Cfa016976, Cfa014466, Cfa015202, Cfa000075, Cfa018385, Cfa012109,
Cfa023528, Cfa003317, Cfa007201, Cfa020462, Cfa002447, Cfa005789, Cfa007824, Cfa007689, Cfa015990, Cfa018887, Cfa020461, Cfa012742, Cfa016277

Transcription factor (23):
Cfa012121, Cfa018081, Cfa003066, Cfa008072, Cfa017967, Cfa000434, Cfa004755, Cfa001112, Cfa022251, Cfa015045, Cfa005947, Cfa008450, Cfa026183, Cfa016045, Cfa008300, Cfa016372, Cfa002509, Cfa012485, Cfa004021, Cfa003257, Cfa014965, Cfa016806, Cfa009895

Transcription factor (51):
Cfa000696, Cfa000969, Cfa000970, Cfa001063, Cfa001816, Cfa002815, Cfa004392, Cfa004715, Cfa005704, Cfa005713, Cfa005718, Cfa005727, Cfa005730, Cfa006799, Cfa006800, Cfa006887, Cfa007171, Cfa007692, Cfa007693, Cfa007888, Cfa008118, Cfa008122, Cfa008256, Cfa008257, Cfa008755,
Cfa008856, Cfa009378, Cfa009379, Cfa010503, Cfa010507, Cfa010511, Cfa010822, Cfa010997, Cfa011040, Cfa011044, Cfa013789, Cfa013821, Cfa013900, Cfa015195, Cfa016796, Cfa016797, Cfa018130, Cfa018779, Cfa018926, Cfa019364, Cfa019366, Cfa020055, Cfa020086, Cfa022549, Cfa022918,
Cfa027214

Transcription factor (81):
Cfa001128, Cfa001428, Cfa001516, Cfa001783, Cfa001890, Cfa002393, Cfa002541, Cfa002646, Cfa003577, Cfa004079, Cfa004606, Cfa004638, Cfa004879, Cfa005845, Cfa005984, Cfa006201, Cfa006265, Cfa006610, Cfa007186, Cfa007288, Cfa007640, Cfa007641, Cfa007777, Cfa007913, Cfa008149,
Cfa008150, Cfa008357, Cfa008895, Cfa009467, Cfa009744, Cfa010035, Cfa010152, Cfa010281, Cfa010759, Cfa010970, Cfa011145, Cfa011146, Cfa011349, Cfa011449, Cfa011450, Cfa011558, Cfa011666, Cfa012427, Cfa012722, Cfa012763, Cfa012804, Cfa013428, Cfa013517, Cfa013650, Cfa013678,
Cfa013941, Cfa014667, Cfa015060, Cfa015094, Cfa015095, Cfa015976, Cfa016262, Cfa016404, Cfa016867, Cfa016961, Cfa017335, Cfa017336, Cfa017437, Cfa017533, Cfa017654, Cfa017966, Cfa018060, Cfa018134, Cfa018203, Cfa018622, Cfa018894, Cfa019302, Cfa019953, Cfa020137, Cfa020232,
Cfa020457, Cfa020662, Cfa022225, Cfa025961, Cfa026046, Cfa026053

Transcription factor (24):
Cfa003345, Cfa014309, Cfa015825, Cfa012462, Cfa020228, Cfa017491, Cfa017780, Cfa010645, Cfa000707, Cfa006270, Cfa002823, Cfa007886, Cfa003067, Cfa013011, Cfa006959, Cfa003082, Cfa014234, Cfa022263, Cfa018900, Cfa000512, Cfa010835, Cfa015365, Cfa013922, Cfa005997

Transcription factor (47):
Cfa020537 Cfa023548 Cfa000395 Cfa012778 Cfa007191 Cfa002907 Cfa005342 Cfa018069 Cfa006312 Cfa013250 Cfa000534 Cfa010186 Cfa008958 Cfa002608 Cfa009410 Cfa009784 Cfa018568 Cfa008986 Cfa017662 Cfa020692 Cfa018439 Cfa013323 Cfa007275 Cfa008190 Cfa005562
Cfa018736 Cfa016642 Cfa021589 Cfa019439 Cfa012155 Cfa010654 Cfa010174 Cfa017532 Cfa007745 Cfa008091 Cfa009788 Cfa006013 Cfa010188 Cfa006313 Cfa018183 Cfa003154 Cfa010176 Cfa006314 Cfa009995 Cfa004417 Cfa019418 Cfa026051

Transcription factor (15):
Cfa004887, Cfa007055, Cfa007059, Cfa007212, Cfa010255, Cfa011131, Cfa012885, Cfa014160, Cfa014642, Cfa015518, Cfa016903, Cfa018775, Cfa019362, Cfa020566, Cfa021286

Transcription factor (16):
Cfa009393, Cfa012088, Cfa018635, Cfa017582, Cfa007952, Cfa008997, Cfa014700, Cfa000571, Cfa008766, Cfa007207, Cfa016654, Cfa019349, Cfa019602, Cfa001811, Cfa018958, Cfa021935

MYB transcription factor superfamily (154):
Cfa000206, Cfa000221, Cfa000270, Cfa000317, Cfa000341, Cfa001153, Cfa001292, Cfa001369, Cfa001850, Cfa002027, Cfa002250, Cfa002422, Cfa002647, Cfa002782, Cfa003018, Cfa003019, Cfa003020, Cfa003143, Cfa003443, Cfa003535, Cfa003536, Cfa003565, Cfa003724, Cfa003779, Cfa003823,
Cfa003880, Cfa003951, Cfa004062, Cfa004309, Cfa004318, Cfa004396, Cfa004852, Cfa004895, Cfa004922, Cfa004989, Cfa005232, Cfa005427, Cfa005829, Cfa006340, Cfa006785, Cfa007107, Cfa007287, Cfa007411, Cfa007421, Cfa007548, Cfa007582, Cfa007690, Cfa007691, Cfa007803, Cfa007839,
Cfa007845, Cfa007950, Cfa008038, Cfa008136, Cfa008214, Cfa008314, Cfa008598, Cfa008946, Cfa008948, Cfa008950, Cfa008966, Cfa008970, Cfa009008, Cfa009079, Cfa009148, Cfa009570, Cfa009767, Cfa009822, Cfa009865, Cfa010149, Cfa010306, Cfa010564, Cfa011102, Cfa011648, Cfa011668,
Cfa012126, Cfa012476, Cfa012523, Cfa012563, Cfa012688, Cfa012693, Cfa013556, Cfa013594, Cfa013638, Cfa013721, Cfa013800, Cfa014390, Cfa014430, Cfa014503, Cfa014504, Cfa014505, Cfa014511, Cfa014517, Cfa014658, Cfa014806, Cfa014918, Cfa015090, Cfa015481, Cfa015687, Cfa015868,
Cfa016056, Cfa016293, Cfa016365, Cfa016431, Cfa016636, Cfa016907, Cfa016950, Cfa017151, Cfa017198, Cfa017373, Cfa017378, Cfa017495, Cfa017598, Cfa017625, Cfa017645, Cfa017664, Cfa017876, Cfa017878, Cfa017879, Cfa017918, Cfa018017, Cfa018051, Cfa018159, Cfa018168, Cfa018386,
Cfa018479, Cfa018503, Cfa018621, Cfa018657, Cfa018945, Cfa018949, Cfa019027, Cfa019041, Cfa019145, Cfa019200, Cfa019370, Cfa019687, Cfa019688, Cfa019756, Cfa019810, Cfa019864, Cfa019895, Cfa020183, Cfa020327, Cfa020491, Cfa020648, Cfa020649, Cfa020668, Cfa021529, Cfa021530,
Cfa022956, Cfa023016, Cfa023343, Cfa024742

Transcription factor (18):
Cfa009306, Cfa018324, Cfa023594, Cfa000038, Cfa003496, Cfa002063, Cfa016539, Cfa010925, Cfa003277, Cfa011227, Cfa010928, Cfa016511, Cfa018322, Cfa006451, Cfa011046, Cfa002870, Cfa011872, Cfa000610

Transcription factor (6):
Cfa006028, Cfa001847, Cfa018172, Cfa015497, Cfa005559, Cfa019564

WRKY transcription factor activity (55):
Cfa000186, Cfa000486, Cfa000650, Cfa000770, Cfa000986, Cfa001201, Cfa001202, Cfa001881, Cfa002339, Cfa002766, Cfa002778, Cfa003824, Cfa003869, Cfa003874, Cfa004048, Cfa004461, Cfa004916, Cfa005763, Cfa005785, Cfa006263, Cfa007211, Cfa007602, Cfa008896, Cfa008920, Cfa009021,
Cfa009385, Cfa009547, Cfa009961, Cfa011055, Cfa011787, Cfa012246, Cfa012248, Cfa012439, Cfa013064, Cfa013065, Cfa013281, Cfa013475, Cfa014245, Cfa014359, Cfa015289, Cfa015744, Cfa016304, Cfa016363, Cfa016968, Cfa017018, Cfa017103, Cfa017357, Cfa017484, Cfa017996, Cfa018772,
Cfa020310, Cfa020574, Cfa022929, Cfa023346, Cfa026052

Transcription factor (6):
Cfa005859 Cfa010599 Cfa013081 Cfa015030 Cfa015472 Cfa020854

Transcription factor (30):
Cfa001596, Cfa003977, Cfa007928, Cfa011761, Cfa020732, Cfa000551, Cfa018595, Cfa003980, Cfa013677, Cfa001709, Cfa002397, Cfa001711, Cfa001295, Cfa008277, Cfa019015, Cfa004109, Cfa002396, Cfa004640, Cfa017962, Cfa003079, Cfa003986, Cfa001434, Cfa003979, Cfa003985, Cfa003784,
Cfa007376, Cfa001280, Cfa017702, Cfa019781, Cfa011805

Transcription factor (4):
Cfa007116, Cfa014145, Cfa005401, Cfa012207

Transcription factor (6):
Cfa002650, Cfa002653, Cfa005592, Cfa015345, Cfa015489, Cfa015716

Transcription factor (2):
Cfa011507, Cfa017922

Transcription factor (7):
Cfa014454, Cfa020447, Cfa006471, Cfa016408, Cfa020452, Cfa006470, Cfa020439

Transcription factor (7):
Cfa007781, Cfa009825, Cfa010099, Cfa010455, Cfa020921, Cfa021493, Cfa022224

Homeobox transcription factor superfamily (69):
Cfa000162, Cfa000261, Cfa000549, Cfa000821, Cfa001357, Cfa002096, Cfa002586, Cfa003659, Cfa003757, Cfa004199, Cfa004250, Cfa004317, Cfa004359, Cfa004433, Cfa004608, Cfa005061, Cfa006055, Cfa006416, Cfa006705, Cfa006790, Cfa006969, Cfa007080, Cfa007434, Cfa007530, Cfa007549,
Cfa007550, Cfa007758, Cfa008140, Cfa008293, Cfa008613, Cfa008980, Cfa009006, Cfa009041, Cfa011090, Cfa011293, Cfa011311, Cfa011410, Cfa011439, Cfa011485, Cfa011919, Cfa012080, Cfa012196, Cfa012697, Cfa013171, Cfa013376, Cfa013452, Cfa013483, Cfa013705, Cfa013882, Cfa013883,
Cfa016179, Cfa016507, Cfa017307, Cfa017913, Cfa017915, Cfa018063, Cfa018165, Cfa018944, Cfa018992, Cfa019159, Cfa019335, Cfa019667, Cfa020153, Cfa020398, Cfa020611, Cfa020682, Cfa020889, Cfa020890, Cfa020926

Transcription factor (114):
Cfa021245, Cfa006808, Cfa015586, Cfa013548, Cfa000296, Cfa011948, Cfa021139, Cfa013550, Cfa008561, Cfa020009, Cfa007701, Cfa006807, Cfa018083, Cfa004634, Cfa004600, Cfa024695, Cfa008252, Cfa000483, Cfa009003, Cfa013835, Cfa002822, Cfa013458, Cfa005183, Cfa020502, Cfa002105,
Cfa019757, Cfa022977, Cfa012859, Cfa019292, Cfa005256, Cfa019641, Cfa009154, Cfa000774, Cfa008551, Cfa020843, Cfa012225, Cfa013701, Cfa006550, Cfa023255, Cfa019101, Cfa007170, Cfa003228, Cfa009506, Cfa011141, Cfa014460, Cfa003753, Cfa013684, Cfa018960, Cfa004373, Cfa000601,
Cfa011679, Cfa005764, Cfa013680, Cfa008327, Cfa003007, Cfa004919, Cfa018726, Cfa003729, Cfa004028, Cfa024104, Cfa017904, Cfa016880, Cfa002321, Cfa015291, Cfa003790, Cfa018718, Cfa001699, Cfa006117, Cfa004988, Cfa019086, Cfa004537, Cfa006426, Cfa011917, Cfa006131, Cfa016883,
Cfa008251, Cfa013551, Cfa000973, Cfa004635, Cfa000292, Cfa026494, Cfa003619, Cfa019992, Cfa005695, Cfa018633, Cfa007655, Cfa008842, Cfa010380, Cfa009722, Cfa015267, Cfa008672, Cfa008380, Cfa014626, Cfa019102, Cfa007835, Cfa016412, Cfa017165, Cfa003070, Cfa018965, Cfa006726,
Cfa002377, Cfa020011, Cfa023026, Cfa006905, Cfa012456, Cfa007923, Cfa010736, Cfa013866, Cfa006975, Cfa003674, Cfa020434, Cfa004034, Cfa001510, Cfa020475

Transcription factor (1):
Cfa017524

Transcription factor (2):
Cfa020660, Cfa005120

Transcription factor (8):
Cfa025243 Cfa013752 Cfa015773 Cfa006085 Cfa002925 Cfa008849 Cfa004152 Cfa015547

Transcription factor (2):
Cfa000542, Cfa014674

Transcription factor (14):
Cfa002068, Cfa004285, Cfa006161, Cfa009971, Cfa009972, Cfa010537, Cfa011818, Cfa013325, Cfa015654, Cfa016666, Cfa016667, Cfa017057, Cfa018141, Cfa021566

Phosphatase-type transcription factor (6):
Cfa004870, Cfa007089, Cfa013202, Cfa014116, Cfa015698, Cfa020902

Transcription factor (5):
Cfa000823, Cfa003932, Cfa004270, Cfa012631, Cfa018437

Transcription factor (1):
Cfa018703

Transcription factor (5):
Cfa003953, Cfa004666, Cfa019079, Cfa012143, Cfa013772

BZIP transcription factor superfamily (51):
Cfa002319, Cfa002728, Cfa002729, Cfa003839, Cfa004278, Cfa004385, Cfa004531, Cfa004979, Cfa005046, Cfa005121, Cfa005489, Cfa005557, Cfa005801, Cfa006423, Cfa006907, Cfa007016, Cfa007722, Cfa008820, Cfa010018, Cfa010429, Cfa010522, Cfa010834, Cfa010942, Cfa011722, Cfa011740,
Cfa011829, Cfa012529, Cfa012865, Cfa013170, Cfa013319, Cfa013747, Cfa013872, Cfa013918, Cfa013989, Cfa014151, Cfa014691, Cfa015191, Cfa015333, Cfa015758, Cfa015944, Cfa015945, Cfa016575, Cfa016599, Cfa016892, Cfa017191, Cfa018318, Cfa018333, Cfa019558, Cfa019613, Cfa019972,
Cfa020003

Transcription factor (1):
Cfa003108

Transcription factor (5):
Cfa000668, Cfa004239, Cfa012452, Cfa014163, Cfa015050

Transcription factor (1):
Cfa014554

Transcription factor (7):
Cfa003512, Cfa004494, Cfa009427, Cfa019631, Cfa021484, Cfa000931, Cfa002963

Transcription factor (2):
Cfa008288, Cfa010637

Transcription factor (3):
Cfa005071, Cfa006925, Cfa013898

Transcription factor (2):
Cfa006108, Cfa008741

Transcription factor (1):
Cfa009364

NF-Y transcription factor complex (22):
Cfa015596, Cfa003034, Cfa017502, Cfa019405, Cfa010770, Cfa015372, Cfa012144, Cfa006607, Cfa016844, Cfa022299, Cfa006562, Cfa000820, Cfa020052, Cfa002746, Cfa020197, Cfa000037, Cfa002915, Cfa020189, Cfa000040, Cfa005985, Cfa014224, Cfa012147

B3 transcription factor superfamily (45):
Cfa000502, Cfa010546, Cfa011308, Cfa011888, Cfa011976, Cfa023540, Cfa018483, Cfa018625, Cfa015903, Cfa020740, Cfa017036, Cfa000346, Cfa010548, Cfa001649, Cfa003787, Cfa007177, Cfa008005, Cfa002536, Cfa012230, Cfa012186, Cfa002957, Cfa006036, Cfa000538, Cfa011836, Cfa009909,
Cfa004446, Cfa009430, Cfa007951, Cfa013927, Cfa015951, Cfa012233, Cfa009440, Cfa012228, Cfa016920, Cfa004008, Cfa005473, Cfa015909, Cfa018717, Cfa015902, Cfa011927, Cfa009897, Cfa020841, Cfa016244, Cfa016245, Cfa000895

GRF-GIF transcription factor complex (8):
Cfa001697, Cfa013736, Cfa011910, Cfa016559, Cfa016174, Cfa006389, Cfa004387, Cfa012051

Repression (24):
Cfa000563 Cfa000566 Cfa001317 Cfa001935 Cfa001958 Cfa003215 Cfa003303 Cfa003403 Cfa006670 Cfa007672 Cfa008283 Cfa008875 Cfa010414 Cfa012107 Cfa013118 Cfa013143 Cfa014695 Cfa015450 Cfa018381 Cfa019343 Cfa019604 Cfa020486 Cfa020632 Cfa026744

Co-activator (7):
Cfa010551, Cfa014711, Cfa007264, Cfa004802, Cfa018870, Cfa019594, Cfa001168

Co-activator (3):
Cfa003792 Cfa011982 Cfa025138

Co-regulator (3):
Cfa020246, Cfa021443, Cfa008560

NIN-like transcription factor superfamily (6):
Cfa018005, Cfa014095, Cfa016240, Cfa005352, Cfa011968, Cfa007075

AP2/ERF transcription factor superfamily (101):
Cfa000514, Cfa000517, Cfa001298, Cfa001583, Cfa001849, Cfa001853, Cfa001900, Cfa002119, Cfa002340, Cfa002790, Cfa002959, Cfa003207, Cfa003382, Cfa003469, Cfa003534, Cfa003789, Cfa003836, Cfa004013, Cfa004014, Cfa004015, Cfa004042, Cfa004161, Cfa004185, Cfa004390, Cfa004519,
Cfa004520, Cfa004627, Cfa005652, Cfa005654, Cfa005657, Cfa005672, Cfa005868, Cfa006233, Cfa006311, Cfa007516, Cfa007596, Cfa007951, Cfa008094, Cfa008096, Cfa008104, Cfa008273, Cfa008274, Cfa008701, Cfa008927, Cfa009025, Cfa009216, Cfa009568, Cfa009655, Cfa009732, Cfa010074,
Cfa010442, Cfa011077, Cfa011112, Cfa011844, Cfa011881, Cfa012098, Cfa012099, Cfa012100, Cfa012101, Cfa012102, Cfa012681, Cfa012682, Cfa012683, Cfa012689, Cfa012690, Cfa012853, Cfa013040, Cfa013089, Cfa013153, Cfa013363, Cfa013499, Cfa013578, Cfa013579, Cfa013580, Cfa013732,
Cfa013892, Cfa014308, Cfa014478, Cfa014583, Cfa014648, Cfa014704, Cfa015364, Cfa015434, Cfa015912, Cfa016357, Cfa016540, Cfa016553, Cfa016555, Cfa016808, Cfa016854, Cfa017498, Cfa017659, Cfa018061, Cfa018601, Cfa018625, Cfa019784, Cfa020558, Cfa020661, Cfa020777, Cfa020841,
Cfa023583

AHL transcription factor superfamily (21):
Cfa016519, Cfa001432, Cfa021923, Cfa012171, Cfa013688, Cfa008355, Cfa012033, Cfa005399, Cfa006326, Cfa012423, Cfa012038, Cfa012425, Cfa006321, Cfa008234, Cfa011000, Cfa010090, Cfa014137, Cfa014144, Cfa001714, Cfa003941, Cfa001706

Transcription factor (5):
Cfa003236, Cfa006456, Cfa008460, Cfa013173, Cfa013351

MapMan bin: RNA biosynthesis > transcriptional regulation
Identifier: 15.5
Parent bin: RNA biosynthesis
Child terms with annotated genes: RNA biosynthesis > transcriptional regulation > C2C2 transcription factor superfamily (60); RNA biosynthesis > transcriptional regulation > transcription factor (E2F) (3); RNA biosynthesis > transcriptional regulation > transcription factor (EIL) (5); RNA biosynthesis > transcriptional regulation > transcription factor (GRAS) (38); RNA biosynthesis > transcriptional regulation > transcription factor (HSF) (23); RNA biosynthesis > transcriptional regulation > transcription factor (MADS/AGL) (51); RNA biosynthesis > transcriptional regulation > transcription factor (C2H2-ZF) (81); RNA biosynthesis > transcriptional regulation > transcription factor (C3H-ZF) (24); RNA biosynthesis > transcriptional regulation > transcription factor (NAC) (47); RNA biosynthesis > transcriptional regulation > transcription factor (SBP) (15); RNA biosynthesis > transcriptional regulation > transcription factor (TCP) (16); RNA biosynthesis > transcriptional regulation > MYB  transcription factor superfamily (154); RNA biosynthesis > transcriptional regulation > transcription factor (Trihelix) (18); RNA biosynthesis > transcriptional regulation > transcription factor (TUB) (6); RNA biosynthesis > transcriptional regulation > WRKY transcription factor activity (55); RNA biosynthesis > transcriptional regulation > transcription factor (ARR-B) (6); RNA biosynthesis > transcriptional regulation > transcription factor (AS2/LOB) (30); RNA biosynthesis > transcriptional regulation > transcription factor (ARID) (4); RNA biosynthesis > transcriptional regulation > transcription factor (CAMTA) (6); RNA biosynthesis > transcriptional regulation > transcription factor (ELF3) (2); RNA biosynthesis > transcriptional regulation > transcription factor (GeBP) (7); RNA biosynthesis > transcriptional regulation > transcription factor (PHD) (7); RNA biosynthesis > transcriptional regulation > Homeobox  transcription factor superfamily (69); RNA biosynthesis > transcriptional regulation > transcription factor (bHLH) (114); RNA biosynthesis > transcriptional regulation > transcription factor (S1Fa) (1); RNA biosynthesis > transcriptional regulation > transcription factor (BBR/BPC) (2); RNA biosynthesis > transcriptional regulation > transcription factor (BSD) (8); RNA biosynthesis > transcriptional regulation > transcription factor (VOZ) (2); RNA biosynthesis > transcriptional regulation > transcription factor (OFP) (14); RNA biosynthesis > transcriptional regulation > phosphatase-type transcription factor (DBP) (6); RNA biosynthesis > transcriptional regulation > transcription factor (BZR) (5); RNA biosynthesis > transcriptional regulation > transcription factor (LFY) (1); RNA biosynthesis > transcriptional regulation > transcription factor (LIM) (5); RNA biosynthesis > transcriptional regulation > bZIP  transcription factor superfamily (51); RNA biosynthesis > transcriptional regulation > transcription factor (HRT) (1); RNA biosynthesis > transcriptional regulation > transcription factor (PLATZ) (5); RNA biosynthesis > transcriptional regulation > transcription factor (ULT) (1); RNA biosynthesis > transcriptional regulation > transcription factor (TIFY) (7); RNA biosynthesis > transcriptional regulation > transcription factor (FRS/FRF) (2); RNA biosynthesis > transcriptional regulation > transcription factor (SRS) (3); RNA biosynthesis > transcriptional regulation > transcription factor (HUA2) (2); RNA biosynthesis > transcriptional regulation > transcription factor (DPB3) (1); RNA biosynthesis > transcriptional regulation > NF-Y transcription factor complex (22); RNA biosynthesis > transcriptional regulation > B3  transcription factor superfamily (45); RNA biosynthesis > transcriptional regulation > GRF-GIF transcription factor complex (8); RNA biosynthesis > transcriptional regulation > transcriptional repression (24); RNA biosynthesis > transcriptional regulation > transcriptional co-activator (BET/GTE) (7); RNA biosynthesis > transcriptional regulation > transcriptional co-activator (P15) (3); RNA biosynthesis > transcriptional regulation > transcriptional co-regulator (Pirin) (3); RNA biosynthesis > transcriptional regulation > NIN-like  transcription factor superfamily (6); RNA biosynthesis > transcriptional regulation > AP2/ERF  transcription factor superfamily (101); RNA biosynthesis > transcriptional regulation > AHL transcription factor superfamily (21); RNA biosynthesis > transcriptional regulation > transcription factor (TCX/CPP) (5)
